Leotiomycetes sp. MPI-SDFR-AT-0126 (Phimu1)

Carbohydrate-active enzymes of this genome, by CAZy family (JGI protein ids).
Taxonomy ID: 1709938
Lineage: cellular organisms; Eukaryota; Opisthokonta; Fungi; Dikarya; Ascomycota; saccharomyceta; Pezizomycotina; leotiomyceta; sordariomyceta; Leotiomycetes; unclassified Leotiomycetes
PMID: 34893598
Glycoside Hydrolases (GH) in 469 proteins; GlycosylTransferases (GT) in 132 proteins; Polysaccharide Lyases (PL) in 37 proteins; Carbohydrate Esterases (CE) in 68 proteins; Auxiliary Activitys (AA) in 136 proteins; Carbohydrate-Binding Modules (CBM) in 117 proteins

GH1
  637112
  737179
  623279
  180181
  750468
  621250
  690505
  622806
  587340
  695045
GH2
  52693
  703663
  715470
  163998
  579409
  131694
  680137
  618786
  581518
GH3
  687869
  687430
  581697
  612589
  698333
  473865
  632591
  617553
  399209
  571775
  688745
  668137
  100878
  682023
  570547
  761545
  581403
  748209
  580495
  685499
  677810
  631733
  766361
  224176
  769788
  644496
  612591
  718299
  247283
  649648
  693164
  745128
  25684
  590180
  735505
  261083
  735898
  191631
  704371
  671574
  538126
GH5
  458069
  649446
  577749
  73874
  696283
  653352
  410690
  771483
  52706
  373146
  769577
  670090
  11534
  766655
  745655
  697124
  575298
  445040
  415425
  669105
  623813
  690079
  751178
  596544
  612073
  749059
  774355
GH5+CBM1
  778694
  76075
GH6
  693031
  74277
GH7
  731606
  756002
  414589
  581954
  583779
  660070
GH7+CBM1
  269158
GH10
  404474
  37441
  691331
  75758
  663492
GH10+CBM1
  600257
GH10+GT1
  649082
GH11
  771041
  770723
GH11+CBM1
  674717
GH12
  630951
  218305
  253540
GH13
  231496
  639313
  19474
  352435
  683022
GH13+GH133
  657968
GH15
  481781
GH15+CBM20
  569917
  412697
GH16
  711044
  363896
  628733
  675705
  582013
  587239
  305500
  693742
  674908
  163991
  751991
  565808
  472092
  689967
  675199
  693377
  676688
  617203
  763961
  460881
  605146
  232275
  466122
  379769
GH17
  709091
  731262
  685607
  652484
  696507
  652741
GH18
  64628
  765911
  709798
  446920
  746741
  645887
  143058
  157044
  583703
  699854
  235864
  582322
  584794
GH18+CBM18
  437249
GH20
  126228
  694705
  681760
GH25
  304573
  710958
GH27
  576118
  702493
  577781
  618306
  743394
  630643
  562527
  540980
GH27+CBM13
  582736
GH27+CBM35
  741155
GH28
  175052
  587072
  655422
  610661
  570651
  771080
  694591
  576318
  575257
  562965
  203855
  444935
  581397
  740964
  701352
  636125
  623526
  743594
  633569
  216354
  623971
  759283
GH28+CBM1
  237070
GH29
  735657
  776116
  660235
GH30
  565672
  205418
GH30+CBM1
  698684
GH31
  561904
  593996
  694800
  675099
  631655
  160535
  757242
  603289
  641857
  676375
  594136
GH32
  732944
  344659
  125782
  565238
GH32+CBM38+CBM38+GH32+GH32
  770450
GH33
  688216
  678303
GH35
  774330
  337373
  622374
  577398
  745631
  590510
  373052
  683129
  629070
  749428
  583912
GH36
  686184
GH37
  562002
  732868
GH38
  292312
  723849
GH39
  731401
  688473
  565472
GH43
  770867
  190508
  646174
  600966
  736174
  27610
  713428
  769804
  702321
  582666
  631970
  627550
  267449
GH43+CBM35
  108700
  707946
GH43+CBM91
  344456
  631732
  758276
  653071
  768367
  575917
  740111
  682032
  698118
  777908
  643580
  261682
  599130
  605877
GH43+CBMnc
  585953
GH43+GH43
  743584
GH45
  760682
GH45+CBM1
  643129
GH47
  668751
  570385
  221294
  615069
  695428
  479188
  269026
  756582
  656058
GH51
  670974
  773999
  684425
  226648
GH53
  641476
  684295
GH54+CBM42
  644208
GH55
  765131
  705268
  614413
  700685
  11118
  480475
GH63
  687823
GH64
  680027
  733515
  765101
  446783
GH64+CBM6+GH18
  681283
GH65+CBMnc
  743231
GH67
  261686
GH71
  292243
GH71+CBM24+CBM24+CBM24
  262413
  573819
GH71+CBM24+CBM24+CBM24+CBM24
  748251
  640322
GH72
  42629
  126226
  663715
  773860
  576874
  756907
  641798
GH72+CBM43
  749638
  66364
  96620
GH74
  695227
  740760
GH74+CBM1
  701030
GH75
  634324
GH76
  75750
  584065
  656026
  708527
  399077
  15811
  640950
  638396
  693602
  652743
  165064
  577070
  574504
GH78
  687552
  662872
  623165
  581482
  747825
  608239
  618809
  727457
  239666
  612608
  632717
  574747
  615455
  574609
  255089
  236134
  34123
  123012
  631974
  767216
  738575
  736945
GH79
  746001
  773122
  665528
  631643
  478225
GH81
  634139
GH88
  713048
  680091
  594395
  756884
  680093
GH89
  25021
GH92
  665174
  608536
  108113
  215517
GH93
  304657
  606788
  666111
GH95
  666154
  180178
  597826
GH105
  640933
  480556
  567055
  690095
GH106
  671303
GH114
  702650
  704866
GH114+CBM1
  409218
GH115
  767734
  668200
  674726
GH125
  448848
  163277
  663066
GH127
  700850
GH128
  329335
  345426
  129044
  712355
  729794
  722599
GH130
  573755
GH131
  581641
  722834
GH131+CBM1
  699974
GH132
  154377
  297242
GH135
  764312
  642590
  163271
  695571
GH142
  739606
GH146
  577664
GH152
  396609
GH154
  632084
  756866
  617514
GH162
  31729
GH172
  580535
GHnc
  639138
  92870
  738388
  727754
  48479
  687682
  606116
  647293
  624215
  695662
  741273
  217077
  749960
  773603
  640643
  93268
  750560
  777464
  640386
  715001
GT1
  707368
  754739
  632601
  714582
  665838
  681472
  575344
  736571
  677065
  172548
  264229
  666200
  567745
  655953
  28994
  732488
  623727
  703842
  640607
  703902
GT2
  754939
  711279
  583512
  648987
  636715
  577632
  431550
  166129
  573751
  564826
  652080
  725939
  720711
  92835
  376100
  376072
  218303
GT3
  758007
GT4
  745418
  576355
  162367
  481996
  565189
  667989
  335672
  682615
  571656
GT8
  23158
  700721
  422032
  745967
  412654
  338444
  583242
  764740
GT15
  735140
  630921
  772445
  8701
GT20
  566076
  583390
  583308
GT21
  658831
GT22
  664202
  681799
  84443
  657134
GT24
  629959
GT28
  717354
GT31
  607219
  459215
  658600
  709374
GT32
  557059
  668613
  568291
  693224
  383420
  359333
  618565
  90871
  732015
  117916
GT33
  696967
GT34
  694659
  232243
GT35
  151982
GT39
  680509
  616915
  593831
GT41
  700734
GT48
  66402
GT50
  475000
GT57
  575899
  21880
GT58
  569457
GT59
  747089
GT62
  640672
  658194
  663210
GT64
  567419
GT66
  600997
GT69
  383413
  723636
  634259
GT71
  24876
GT76
  649972
GT90
  722370
  751597
  58786
  740324
  746416
GTnc
  570475
  657939
  686335
  644030
  694576
  393831
  628109
  697484
  645929
  141560
  669367
  711101
  711134
  214122
  564904
  31364
  215417
  674148
  688773
PL1
  644152
  737713
  750897
  744934
  439939
  701345
  711541
  550542
  158441
  744214
  611612
  632468
  748225
  574894
  645395
  759493
PL3
  575877
  228588
  669944
  585622
  568341
  149650
  745597
  776571
PL4
  218755
  145454
  145395
  136549
  628748
PL9
  620871
  262826
PL11
  253589
PL20
  654533
PL26
  410293
  292780
PL42
  657524
CE1
  597984
  565779
  615507
  703335
  759306
CE1+CBM1
  683922
CE2
  637010
CE3
  633245
CE3+CBM1
  147379
CE4
  649078
  479834
  749367
  83073
CE5
  76444
  342970
  586899
  567508
  122301
  630588
  732827
  747997
  165979
  764382
  693263
  692013
  738319
  543850
  663879
CE5+CBM1
  754782
CE8
  710094
  326934
  622440
  751395
  326891
  655412
  692298
  12076
  698932
  684542
CE9
  743156
  713461
CE12
  590990
  478992
  734597
  580096
  348319
CE15
  745419
  328903
CE16
  156676
  130571
  234575
  763689
  736306
CEnc
  722287
  357162
  398326
  641871
  11610
  563826
  37079
  162986
  576899
AA1
  216253
  437402
  565557
  609106
  352258
  708748
  698192
  612546
  695342
  655629
  561868
  744255
  719220
  22002
  575031
  699597
  730308
  721417
  395073
  569746
  621004
AA2
  599609
  298946
  576699
  671094
  413143
  740735
  302380
AA3
  690230
  707064
  694423
  595090
  39201
  562491
  688205
  578590
  684417
  716759
  640425
  268767
  398155
  585814
  365281
  772347
  565320
  583058
  732000
  476534
  665641
  741319
  14321
  43212
  777244
  670184
  767603
  665639
  464597
  633904
  571013
  704227
AA4
  239398
  627530
  758082
  758434
  736590
  771072
  625370
AA5
  672851
  578525
  713069
  708027
  696082
  671075
  251804
AA6
  656773
AA7
  477161
  732872
  691653
  768093
AA8
  331027
  756232
  641658
  388129
AA8+AA12
  715240
  644785
AA8+AA3
  798
  617385
AA8+AA3+CBM1
  55941
AA9
  630371
  627726
  238149
  694676
  775887
  348464
  690311
  148032
  753919
  363008
  709679
  473321
  670361
  705886
  355638
  671885
  100284
  564078
  570554
  644235
  16254
  627116
AA9+CBM1
  692271
  746142
  610157
  761855
  305466
AA11
  92801
  556444
  688926
  675076
AA11+CBM18
  363920
  642438
AA12
  642814
  248094
  760499
AA16
  539805
  549050
  732188
  639754
CBM1
  681803
  740567
  727357
  382725
CBM1+GH10
  727044
  81491
CBM1+GH5
  384056
  652814
  694680
  755333
CBM1+GH6
  473357
CBM1+GH62
  348196
CBM1+PL3
  757641
CBM12+CBM12
  408571
CBM18
  21994
  724681
CBM18+CBM18+CBM18
  760328
  181640
  690332
CBM18+CBM18+CBM18+AA5
  581022
CBM18+CBM18+CBM18+CBM18
  773722
CBM18+CBM18+CBM18+CE4
  743988
CBM18+CBM18+GH18
  743103
  716158
  687861
  561830
CBM18+CBM18+GH18+CBM18+CBM18
  676613
CBM18+GH16
  575813
CBM18+GH18+CBM18+CBM18
  603668
CBM21
  341341
CBM21+GH13
  214663
CBM32+AA5
  572935
  610794
CBM35+CBM35+GH26+CBM1
  583716
CBM38+GH32
  694557
CBM48
  432657
CBM48+GH13
  660992
CBM50
  713075
  739009
  677691
  248748
CBM50+CBM18+GH18
  161052
CBM50+CBM50
  716313
CBM50+CBM50+CBM18+GH18
  702510
CBM50+CBM50+CBM50
  777789
CBM50+CBM50+CBM50+CBM50+CBM50
  563224
CBM50+CBM50+CBM50+CBM50+CBM50+CBM50
  620168
CBM50+CBM50+CBM50+CBM50+CBM50+GHnc
  663176
CBM50+CBM50+GHnc
  171422
CBM63
  726187
  641418
CBM67+GH78
  583989
CBM87+CE18
  482127
  161550
  673455
  697302
  767725
CBMnc
  109162
  675314